# Starch and sucrose metabolism - Sideroxyarcus emersonii
KEGG pathway seme00500
Organism: Sideroxyarcus emersonii (Prokaryotes > Bacteria > Betaproteobacteria > Sideroxyarcus)
Derived from the reference map by orthology, which does not show that the pathway is active here.
Class: Metabolism > Carbohydrate metabolism

Glycogen biosynthesis, glucose-1P => glycogen/starch (module M00854, complete in this genome):
Step 1: D-Glucose 1-phosphate => UDP-glucose. UTP + D-Glucose 1-phosphate <=> Diphosphate + UDP-glucose (R00289, EC 2.7.7.9). Catalysed by UTP--glucose-1-phosphate uridylyltransferase: MIZ01_1684.
Step 2: UDP-glucose => Amylose. Reaction R00292. No gene is listed for this step.
Step 3: From the substrate of step 1: D-Glucose 1-phosphate => ADP-glucose. ATP + D-Glucose 1-phosphate <=> Diphosphate + ADP-glucose (R00948, EC 2.7.7.27). Catalysed by glucose-1-phosphate adenylyltransferase: MIZ01_1576.
Step 4: ADP-glucose => Amylose. ADP-glucose + Amylose <=> ADP + Amylose (R02421, EC 2.4.1.21). Catalysed by starch synthase: MIZ01_1577.
Step 5: Amylose <=> Starch (R02110, EC 2.4.1.18). Catalysed by 1,4-alpha-glucan branching enzyme: MIZ01_1579.

Glycogen degradation, glycogen => glucose-6P (module M00855, partly present):
Step 1: Starch => D-Glucose 1-phosphate. Starch + Orthophosphate <=> Amylose + D-Glucose 1-phosphate (R02111, EC 2.4.1.1). Catalysed by glycogen phosphorylase: MIZ01_0922, MIZ01_1573, MIZ01_1776, MIZ01_1792; 4-alpha-glucanotransferase: MIZ01_1574.
Step 2: D-Glucose 1-phosphate <=> D-Glucose 6-phosphate (R08639, EC 5.4.2.2). Catalysed by phosphoglucomutase: MIZ01_1120; phosphomannomutase / phosphoglucomutase: MIZ01_1855.

Further reactions:
D-Glucose 1-phosphate => CDP-glucose. CTP + D-Glucose 1-phosphate <=> Diphosphate + CDP-glucose (R00956, EC 2.7.7.33). Catalysed by glucose-1-phosphate cytidylyltransferase: MIZ01_2628.
D-Glucose => D-Glucose 6-phosphate. ATP + D-Glucose <=> ADP + D-Glucose 6-phosphate (R00299, EC 2.7.1.2). Catalysed by glucokinase: MIZ01_0923.
D-Glucose 6-phosphate <=> D-Fructose 6-phosphate (R00771, EC 5.3.1.9). Catalysed by glucose-6-phosphate isomerase: MIZ01_1578.
UDP-glucose + D-Glucose 6-phosphate => alpha,alpha'-Trehalose 6-phosphate. UDP-glucose + alpha-D-Glucose 6-phosphate <=> UDP + alpha,alpha'-Trehalose 6-phosphate (R02737, EC 2.4.1.15). Catalysed by trehalose 6-phosphate synthase: MIZ01_2251.
alpha,alpha'-Trehalose 6-phosphate => alpha,alpha-Trehalose. alpha,alpha'-Trehalose 6-phosphate + H2O <=> alpha,alpha-Trehalose + Orthophosphate (R02778, EC 3.1.3.12). Catalysed by trehalose 6-phosphate phosphatase: MIZ01_2252.
Maltose => D-Glucose + Amylose. Amylose + n D-Glucose <=> n Maltose (R05196, EC 2.4.1.25). Catalysed by 4-alpha-glucanotransferase: MIZ01_1574.
D-Fructose => D-Fructose 6-phosphate. ATP + D-Fructose <=> ADP + D-Fructose 6-phosphate (R00760, EC 2.7.1.4). Catalysed by fructokinase: MIZ01_1549.

Compounds on the reference map, across all species:
UDP-glucose; D-Glucose; D-Fructose 6-phosphate; Sucrose; D-Glucose 6-phosphate; D-Fructose; D-Glucose 1-phosphate; Cellobiose; Maltose; Isomaltose; Starch; Dextran; GDP-glucose; ADP-glucose; CDP-glucose; beta-D-Glucose 1-phosphate; alpha,alpha'-Trehalose 6-phosphate; Amylose; Dextrin; Cellulose; beta-D-Glucoside; 1,3-beta-D-Glucan; Cyclomaltodextrin; alpha,alpha-Trehalose; alpha-D-Glucose 1,6-bisphosphate; Levanbiose; Cellodextrin; Maltodextrin; Sucrose 6'-phosphate; Maltose 6'-phosphate; (2,1-beta-D-Fructosyl)n; 6-Phospho-beta-D-glucosyl-(1,4)-D-glucose; 3-Ketosucrose; Levan; 1-alpha-D-[(1->4)-alpha-D-Glucosyl](n-1)-alpha-D-glucopyranoside; Sucrose 6-phosphate; alpha-Maltose 1-phosphate

Modules complete in this genome:
Glycogen biosynthesis, glucose-1P => glycogen/starch (M00854)

Related pathways:
Glycolysis / Gluconeogenesis; Amino sugar and nucleotide sugar metabolism
